KBase model GCF_000725425.1: Cofactor and Prosthetic Group Biosynthesis
Organism: Palaeococcus pacificus DY20341
4 reactions and 3 genes.
The model file names no subsystems; reactions are grouped by the subsystem or pathway that their identifiers have in BiGG, VMH, KEGG or MetaCyc, so a group may be only a fragment of its pathway.

1. thiazole phosphate synthesis (rxn09310_c0)
   ATP + L-Tyrosine + L-Cysteine + 1-deoxy-D-xylulose5-phosphate -> H2O + CO2 + PPi + AMP + L-Alanine + 2 H+ + 4-Methyl-5--2-phosphoethyl-thiazole + 4-Hydroxy-benzylalcohol  (cytosol)
   Genes: PAP_RS08780 and PAP_RS01525 and PAP_RS01245

2. 4-amino-2-methyl-5-phosphomethylpyrimidine synthetase (rxn08131_c0)
   H2O + NAD + AIR -> NADH + 2 Formate + 4 H+ + 4-Amino-5-phosphomethyl-2-methylpyrimidine  (cytosol)

3. protoporphyrinogen oxidase (anaerobic) (rxn09180_c0), EC 1.3.3.4
   3 Fumarate + ProtoporphyrinogenIX -> 3 Succinate + Protoporphyrin  (cytosol)

4. S-adenosylmethione:2-demethylmenaquinone methyltransferase (rxn10094_c0)
   S-Adenosyl-L-methionine + 2-Demethylmenaquinone 8 -> S-Adenosyl-homocysteine + H+ + Menaquinone 8  (cytosol)

Genes: PAP_RS08780, PAP_RS01525, PAP_RS01245